Pathway: Virion - Flavivirus and Alphavirus - Myotis davidii (David's myotis)
KEGG pathway myd03264
Organism: Myotis davidii (David's myotis) (Eukaryotes > Animals > Mammals > Chiroptera)
The steps and any description are KEGG's general ones. This genome's genes are matched to them by orthology.
Class: Genetic Information Processing > Information processing in viruses

Genes
* TYRO3 (102773421): TYRO3 protein tyrosine kinase [K05116; EC 2.7.10.1]
* CD209 (102758857): CD209 antigen-like protein 2 [K06563]
* PHB1 (102753550): prohibitin 1 [K17080]
* MXRA8 (102752100): matrix remodeling associated 8 [K24402]
